Isopentenyl diphosphate biosynthesis via DXP pathway in Paenibacillus graminis

Class: Isoprenoid biosynthesis. Proteins placed by automatic annotation (unreviewed entries).

Sub-pathway: isopentenyl diphosphate from 1-deoxy-D-xylulose 5-phosphate
Step 1 of 6: 1-deoxy-D-xylulose-5-phosphate reductoisomerase (EC 1.1.1.267). Genes: dxr (PGRAT_18435, A0A089MAN7)
  2-C-methyl-D-erythritol 4-phosphate + NADP(+) = 1-deoxy-D-xylulose 5-phosphate + NADPH + H(+) [RHEA:13717]
Step 2 of 6: 2-C-methyl-D-erythritol 4-phosphate cytidylyltransferase (EC 2.7.7.60). Genes: ispD (PGRAT_29470, A0A089MD75)
  2-C-methyl-D-erythritol 4-phosphate + CTP + H(+) = 4-CDP-2-C-methyl-D-erythritol + diphosphate [RHEA:13429]
Step 3 of 6: 4-(cytidine 5'-diphospho)-2-C-methyl-D-erythritol kinase (EC 2.7.1.148). Genes: ipk (PGRAT_00170, A0A089NBH6)
  4-CDP-2-C-methyl-D-erythritol + ATP = 4-CDP-2-C-methyl-D-erythritol 2-phosphate + ADP + H(+) [RHEA:18437]
Step 4 of 6: 2-C-methyl-D-erythritol 2,4-cyclodiphosphate synthase (EC 4.6.1.12). Genes: ispF (PGRAT_29465, A0A089MBP9)
  4-CDP-2-C-methyl-D-erythritol 2-phosphate = 2-C-methyl-D-erythritol 2,4-cyclic diphosphate + CMP [RHEA:23864]
Step 5 of 6: (E)-4-hydroxy-3-methylbut-2-enyl-diphosphate synthase (flavodoxin) (EC 1.17.7.3). Genes: ispG (PGRAT_26080, A0A089MA77)
  (2E)-4-hydroxy-3-methylbut-2-enyl diphosphate + oxidized [flavodoxin] + H2O + 2 H(+) = 2-C-methyl-D-erythritol 2,4-cyclic diphosphate + reduced [flavodoxin] [RHEA:43604]
Step 6 of 6: 4-hydroxy-3-methylbut-2-enyl diphosphate reductase (EC 1.17.7.4). Genes: ispH (PGRAT_09990, A0A089M8Y0)
  dimethylallyl diphosphate + 2 oxidized [2Fe-2S]-[ferredoxin] + H2O = (2E)-4-hydroxy-3-methylbut-2-enyl diphosphate + 2 reduced [2Fe-2S]-[ferredoxin] + 2 H(+) [RHEA:24825]
  isopentenyl diphosphate + 2 oxidized [2Fe-2S]-[ferredoxin] + H2O = (2E)-4-hydroxy-3-methylbut-2-enyl diphosphate + 2 reduced [2Fe-2S]-[ferredoxin] + 2 H(+) [RHEA:24488]
